One subsystem of EMBL GEMs Clostridium tetani E88 Massachusetts substr E88, a genome-scale metabolic model of Clostridium tetani E88 Massachusetts substr E88: 34 reactions and 25 genes.
The model file names no subsystems; reactions are grouped by the subsystem or pathway that their identifiers have in BiGG, VMH, KEGG or MetaCyc, so a group may be only a fragment of its pathway.

1. 4 aminobutyrate reversible transport in via proton symport
   4-Aminobutanoate [extracellular space] + H+ [extracellular space] <-> 4-Aminobutanoate [cytosol] + H+ [cytosol]

2. Acetoacetate transport via proton symport
   Acetoacetate [extracellular space] + H+ [extracellular space] <-> Acetoacetate [cytosol] + H+ [cytosol]

3. Acetaldehyde reversible transport
   Acetaldehyde [extracellular space] <-> Acetaldehyde [cytosol]
   Genes: none (spontaneous)

4. L alanine reversible transport via proton symport
   L-Alanine [extracellular space] + H+ [extracellular space] <-> L-Alanine [cytosol] + H+ [cytosol]
   Genes: CTC_RS05975 [WP_011099407_1] or CTC_RS06050 [WP_011099421_1]

5. Alanine-Sodium symporter
   L-Alanine [extracellular space] + Sodium [extracellular space] -> L-Alanine [cytosol] + Sodium [cytosol]
   Genes: CTC_RS05975 [WP_011099407_1] or CTC_RS10135 [WP_035109173_1]

6. L arganine reversible transport via proton symport
   L-Arginine [extracellular space] + H+ [extracellular space] -> L-Arginine [cytosol] + H+ [cytosol]
   Genes: CTC_RS04695 [WP_011099186_1]

7. Benzoate transport (diffusion)
   Benzoate [extracellular space] <-> Benzoate [cytosol]
   Genes: none (spontaneous)

8. Lysine/Cadaverine antiporter
   1,5-Diaminopentane [cytosol] + H+ [extracellular space] + L-Lysine [extracellular space] -> H+ [cytosol] + L-Lysine [cytosol] + 1,5-Diaminopentane [extracellular space]

9. CO2 transporter via diffusion
   CO2 [extracellular space] <-> CO2 [cytosol]
   Genes: none (spontaneous)

10. Deoxyadenosine transport in via proton symport
   Deoxyadenosine [extracellular space] + H+ [extracellular space] -> Deoxyadenosine [cytosol] + H+ [cytosol]
   Genes: CTC_RS07150 [WP_011099611_1]

11. M-diaminopimelic acid ABC transport
   ATP [cytosol] + H2O [cytosol] + Meso-2,6-Diaminoheptanedioate [extracellular space] -> Meso-2,6-Diaminoheptanedioate [cytosol] + ADP [cytosol] + H+ [cytosol] + Phosphate [cytosol]

12. Deoxycytidine transport in via proton symport
   Deoxycytidine [extracellular space] + H+ [extracellular space] -> Deoxycytidine [cytosol] + H+ [cytosol]
   Genes: CTC_RS07150 [WP_011099611_1]

13. D lactate transport via proton symport
   H+ [extracellular space] + D-Lactate [extracellular space] <-> H+ [cytosol] + D-Lactate [cytosol]
   Genes: CTC_RS04895 [WP_011099223_1]

14. Deoxyribose transport via ABC system
   ATP [cytosol] + H2O [cytosol] + Deoxyribose [extracellular space] -> ADP [cytosol] + H+ [cytosol] + Phosphate [cytosol] + Deoxyribose [cytosol]
   Genes: CTC_RS01870 [WP_011098678_1] and rbsD [WP_011100486_1] and rbsB [WP_035108905_1] and CTC_RS12045 [WP_035110313_1]

15. Deoxyuridine transport in via proton symport
   Deoxyuridine [extracellular space] + H+ [extracellular space] -> Deoxyuridine [cytosol] + H+ [cytosol]
   Genes: CTC_RS07150 [WP_011099611_1]

16. Glyceraldehyde facilitated diffusion
   D-Glyceraldehyde [extracellular space] <-> D-Glyceraldehyde [cytosol]
   Genes: CTC_RS10245 [WP_011100160_1]

17. Glycerol transport via channel
   Glycerol [cytosol] <-> Glycerol [extracellular space]
   Genes: CTC_RS10245 [WP_011100160_1]

18. Glycine reversible transport via proton symport
   Glycine [extracellular space] + H+ [extracellular space] <-> Glycine [cytosol] + H+ [cytosol]
   Genes: CTC_RS05975 [WP_011099407_1]

19. Guanine reversible transport via proton symport
   Guanine [extracellular space] + H+ [extracellular space] -> Guanine [cytosol] + H+ [cytosol]
   Genes: CTC_RS10130 [WP_035109175_1]

20. H2O transport via diffusion
   H2O [extracellular space] <-> H2O [cytosol]
   Genes: none (spontaneous)

21. H2St
   Hydrogen sulfide [extracellular space] <-> Hydrogen sulfide [cytosol]
   Genes: none (spontaneous)

22. Hypoxanthine reversible transport via proton symport
   H+ [extracellular space] + Hypoxanthine [extracellular space] -> H+ [cytosol] + Hypoxanthine [cytosol]
   Genes: CTC_RS10130 [WP_035109175_1]

23. Potassium reversible transport  via proton symport
   H+ [extracellular space] + Potassium [extracellular space] -> H+ [cytosol] + Potassium [cytosol]
   Genes: CTC_RS01140 [WP_011098550_1] or CTC_RS11700 [WP_011100421_1] or (CTC_RS11700 [WP_011100421_1] and CTC_RS11705 [WP_035108967_1])

24. Sodium proton antiporter  HNA is 11
   Sodium [cytosol] + H+ [extracellular space] -> H+ [cytosol] + Sodium [extracellular space]
   Genes: CTC_RS02840 [WP_011098850_1] or nhaC [WP_011099155_1] or CTC_RS06870 [WP_011099564_1] or CTC_RS06905 [WP_011099568_1] or CTC_RS08500 [WP_011099840_1] or CTC_RS09530 [WP_035109323_1] or CTC_RS12940 [WP_035111598_1] or mnhG [WP_035124854_1]

25. Sodium proton antiporter (H:NA is 1.5)
   2 Sodium [cytosol] + 3 H+ [extracellular space] -> 3 H+ [cytosol] + 2 Sodium [extracellular space]
   Genes: CTC_RS11865 [WP_011100449_1]

26. Nicotinamide acid uptake
   Nicotinamide [extracellular space] -> Nicotinamide [cytosol]

27. Ammonia reversible transport
   Ammonium [extracellular space] <-> Ammonium [cytosol]
   Genes: none (spontaneous)

28. NO transport (diffusion)
   Nitric oxide [extracellular space] <-> Nitric oxide [cytosol]

29. O2 transport  diffusion
   O2 [extracellular space] <-> O2 [cytosol]
   Genes: none (spontaneous)

30. Pantothenate sodium symporter
   Sodium [extracellular space] + (R)-Pantothenate [extracellular space] <-> Sodium [cytosol] + (R)-Pantothenate [cytosol]
   Genes: CTC_RS04670 [WP_011099182_1]

31. Spermidine transport out via proton antiport
   Spermidine [cytosol] + H+ [extracellular space] -> H+ [cytosol] + Spermidine [extracellular space]

32. Succinate transport via proton symport
   H+ [extracellular space] + Succinate [extracellular space] <-> H+ [cytosol] + Succinate [cytosol]

33. Urea transport via facilitate diffusion
   Urea [extracellular space] <-> Urea [cytosol]
   Genes: CTC_RS10245 [WP_011100160_1]

34. Uridine transport in via proton symport
   H+ [extracellular space] + Uridine [extracellular space] -> H+ [cytosol] + Uridine [cytosol]
   Genes: CTC_RS07150 [WP_011099611_1]

Subsystem: Transport, extracellular